# Phytohormone action > jasmonic acid > biosynthesis > phospholipase A (DAD1)

Organism: Medicago truncatula
Source: MapMan bin assignment (PLAZA 5.0)

Genes assigned to this bin (1):
- Medtr7g081645

Identifier: 11.7.1.1
Parent bin: Phytohormone action > jasmonic acid > biosynthesis
